Molybdopterin biosynthesis in Ralstonia insidiosa

Class: Cofactor biosynthesis. Proteins placed by automatic annotation (unreviewed entries).

Member: molybdopterin synthase (EC 2.8.1.12). Genes: A9Y76_09110 (A0A191ZWS3), A9Y76_20055 (A0A192A6U4)
  2 [molybdopterin-synthase sulfur-carrier protein]-C-terminal-Gly-aminoethanethioate + cyclic pyranopterin phosphate + H2O = molybdopterin + 2 [molybdopterin-synthase sulfur-carrier protein]-C-terminal Gly-Gly + 2 H(+) [RHEA:26333]
Member: molybdopterin adenylyltransferase (EC 2.7.7.75). Genes: A9Y76_12010 (A0A191ZYM6)
  molybdopterin + ATP + H(+) = adenylyl-molybdopterin + diphosphate [RHEA:31331]
Member: molybdopterin molybdotransferase (EC 2.10.1.1). Genes: A9Y76_09120 (A0A191ZX24), A9Y76_11115 (A0A191ZXX9)
  adenylyl-molybdopterin + molybdate = Mo-molybdopterin + AMP + H(+) [RHEA:35047]
Member: GTP 3',8-cyclase (EC 4.1.99.22). Genes: moaA (A9Y76_11105, A0A191ZY25)
  GTP + AH2 + S-adenosyl-L-methionine = (8S)-3',8-cyclo-7,8-dihydroguanosine 5'-triphosphate + 5'-deoxyadenosine + L-methionine + A + H(+) [RHEA:49576]
Member: cyclic pyranopterin monophosphate synthase (EC 4.6.1.17). Genes: moaC (A9Y76_02705, A0A192A1M5)
  (8S)-3',8-cyclo-7,8-dihydroguanosine 5'-triphosphate = cyclic pyranopterin phosphate + diphosphate [RHEA:49580]
Other members. Genes: A9Y76_09115 (A0A192A2E6)
